Pathway: Hepatitis C - Marmota marmota marmota (Alpine marmot)
KEGG pathway mmma05160
Organism: Marmota marmota marmota (Alpine marmot) (Eukaryotes > Animals > Mammals > Rodents)
Derived from the reference map by orthology, which does not show that the pathway is active here.
Class: Human Diseases > Infectious disease: viral

Hepatitis C virus (HCV) is a major cause of chronic liver disease. The HCV employ several strategies to perturb host cell immunity. After invasion, HCV RNA genome functions directly as an mRNA in the cytoplasm of the host cell and forms membrane-associated replication complexes along with non-structural proteins. Viral RNA can trigger the RIG-I pathway and interferon production during this process. Translated HCV protein products regulate immune response to inhibit the action of interferon. HCV core and NS5A proteins appear to be the most important molecules with regulatory functions that modulate transcription, cellular proliferation, and apoptosis.

[Interactions and regulation (reference wiring, genes placed by orthology)]
* 2-5A activates 107158653 [OAS]/107158707 [OAS] and Rnasel.
* Rigi activates Mavs.
* Mavs indirectly activates Chuk/Ikbkb/Ikbkg.
* Mavs binds Traf3.
* Traf3 indirectly activates the complex of Tbk1 + Ikbke.
* The complex of Tbk1 + Ikbke activates Irf3/Irf7 by phosphorylation.
* Irf3/Irf7 induces expression of Ifnb1 group (Ifnb1, 107134700 [IFNA], 107135123 [IFNA], 107147930 [IFNA], 107156481 [IFNA], 107156482 [IFNA], 107156485 [IFNA], 107156486 [IFNA], 107156487 [IFNA], 107156488 [IFNA], 107156465 [IFNB]), Ifng, Tnf and Cxcl10.
* Chuk/Ikbkb/Ikbkg phosphorylates Nfkbia.
* Nfkb1/Rela dissociates from Nfkbia.
* Nfkb1/Rela induces expression of Tnf and Cxcl10.
* Eif2ak2 activates Ifit1b/107154466 [IFIT1] and Eif2s1.
* Eif2ak2 activates Chuk/Ikbkb/Ikbkg by phosphorylation.
* Ifit1b/107154466 [IFIT1] inhibits Eif3e.
* Ifnb1 group activates the complex of Ifnar1 + Ifnar2.
* The complex of Ifnar1 + Ifnar2 binds Jak1/Tyk2.
* Jak1/Tyk2 activates Stat1/Stat2 by phosphorylation.
* Stat1/Stat2 binds Irf9.
* Irf9 induces expression of 107158653 [OAS]/107158707 [OAS], Eif2ak2, Ifit1b/107154466 [IFIT1], Irf7, Mx1 and Rsad2.
* Socs3 inhibits Stat1/Stat2.
* Egf activates Egfr.
* Egfr binds Grb2.
* Grb2 binds Sos1/Sos2.
* Sos1/Sos2 activates Hras/Kras/Nras.
* Hras/Kras/Nras activates Braf/Raf1/Araf.
* Braf/Raf1/Araf activates Map2k1/Map2k2.
* Map2k1/Map2k2 activates Mapk3/Mapk1 by phosphorylation.
* Pik3r1 group (Pik3r1, Pik3r3, Pik3r2, Pik3cb, Pik3ca, Pik3cd) activates Phosphatidylinositol-3,4,5-trisphosphate.
* Phosphatidylinositol-3,4,5-trisphosphate activates Akt3/Akt1/Akt2 by phosphorylation.
* Akt3/Akt1/Akt2 inhibits Gsk3b, Bad and Cdkn1a by phosphorylation.
* Gsk3b inhibits Ctnnb1.
* Ppp2r1b group (Ppp2r1b, Ppp2r1a, Ppp2r2c, Ppp2r2d, Ppp2r2a, Ppp2ca, Ppp2cb, 107153732 [PPP2R2], 107137806 [PPP2C]) indirectly inhibits Stat1/Stat2.
* Pias1 inhibits Stat1/Stat2.
* Ywhab group (Ywhab, Ywhaq, Ywhaz, Ywhae, Ywhag, Ywhah, 107139604 [YWHAB_Q_Z], 107150205 [YWHAB_Q_Z]) inhibits Braf/Raf1/Araf.
* Tnf activates Tnfrsf1a.
* Tnfrsf1a binds Tradd.
* Tradd activates Traf2 and Fadd.
* Traf2 indirectly activates Chuk/Ikbkb/Ikbkg.
* Chuk/Ikbkb/Ikbkg activates Nfkbia.
* Fadd activates Casp8.
* Casp8 activates Bid and Casp3/107158031 [CASP3].
* Bid activates Bax and Bak1.
* Bak1 activates 107135575 [CYC] group (107135575 [CYC], 107136200 [CYC], 107146118 [CYC], 107149067 [CYC], 107151095 [CYC], 107161017 [CYC], 125618140 [CYC]).
* 107135575 [CYC] group activates Casp9.
* Casp9 activates Casp3/107158031 [CASP3].
* Bax activates 107135575 [CYC] group.
* Tp53 induces expression of Cdkn1a.
* Cdkn1a inhibits Cdk2/Cdk4/Cdk6.
* Cdk2/Cdk4/Cdk6 activates Rb1.
* Rb1 dissociates from E2f1/E2f2/E2f3.
* Psme3/125618701 [PSME3] activates the complex of Rxra + Nr1h3.
* The complex of Rxra + Nr1h3 induces expression of Ccnd1, Cdk4 and Myc.
* The complex of Rxra + Ppara induces expression of Ccnd1, Cdk4 and Myc.
* Faslg activates Fas.
* Fas activates Fadd.
* Cflar inhibits Casp8.
* Apaf1 binds Casp9.

[Genes]
* Pik3cb (107143149): phosphatidylinositol 4,5-bisphosphate 3-kinase catalytic subunit beta isoform isoform X1 [K00922; EC 2.7.1.153]
* Pik3ca (107149519): phosphatidylinositol 4,5-bisphosphate 3-kinase catalytic subunit alpha isoform [K00922; EC 2.7.1.153]
* Pik3cd (107155522): phosphatidylinositol 4,5-bisphosphate 3-kinase catalytic subunit delta isoform isoform X1 [K00922; EC 2.7.1.153]
* Rnasel (107147318): ribonuclease L [K01165]
* Apaf1 (107139684): LOW QUALITY PROTEIN: apoptotic protease-activating factor 1 [K02084]
* Cdk4 (107140113): cyclin-dependent kinase 4 [K02089; EC 2.7.11.22]
* Cdk6 (107160066): cyclin-dependent kinase 6 [K02091; EC 2.7.11.22]
* Ctnnb1 (107145471): catenin beta-1 [K02105]
* Bad (107135974): bcl2-associated agonist of cell death [K02158]
* Bax (107151268): apoptosis regulator BAX isoform X1 [K02159]
* Casp3 (107142678): caspase-3 isoform X1 [K02187; EC 3.4.22.56]
* 107158031: caspase-3-like [K02187; EC 3.4.22.56]
* Cdk2 (107140193): cyclin-dependent kinase 2 isoform X1 [K02206; EC 2.7.11.22]
* Fadd (107157044): FAS-associated death domain protein [K02373]
* Nfkb1 (107141352): nuclear factor NF-kappa-B p105 subunit isoform X1 [K02580]
* Pik3r1 (107139438): phosphatidylinositol 3-kinase regulatory subunit alpha isoform X2 [K02649]
* Pik3r3 (107141811): phosphatidylinositol 3-kinase regulatory subunit gamma [K02649]
* Pik3r2 (107145061): phosphatidylinositol 3-kinase regulatory subunit beta [K02649]
* Hras (107157108): GTPase HRas isoform X1 [K02833]
* Ripk1 (107149201): receptor-interacting serine/threonine-protein kinase 1 isoform X1 [K02861; EC 2.7.11.1]
* Gsk3b (107136282): glycogen synthase kinase-3 beta isoform X1 [K03083; EC 2.7.11.26]
* Sos1 (107137015): son of sevenless homolog 1 [K03099]
* Sos2 (107143517): son of sevenless homolog 2 [K03099]
* Tnf (107143715): tumor necrosis factor [K03156]
* Tnfrsf1a (107154973): tumor necrosis factor receptor superfamily member 1A [K03158]
* Tradd (107151005): tumor necrosis factor receptor type 1-associated DEATH domain protein [K03171]
* Traf2 (107159171): TNF receptor-associated factor 2 isoform X2 [K03173; EC 2.3.2.27]
* Traf3 (107150805): TNF receptor-associated factor 3 isoform X1 [K03174]
* Traf6 (107135761): TNF receptor-associated factor 6 [K03175; EC 2.3.2.27]
* Eif2s1 (107146232): eukaryotic translation initiation factor 2 subunit 1 [K03237]
* Eif3e (107142861): translation initiation factor 3 subunit E [K03250]
* Ppp2r1b (107145870): serine/threonine-protein phosphatase 2A 65 kDa regulatory subunit A beta isoform isoform X3 [K03456]
* Ppp2r1a (107159012): serine/threonine-protein phosphatase 2A 65 kDa regulatory subunit A alpha isoform [K03456]
* Ppp2r2c (107138910): protein phosphatase 2, regulatory subunit B, gamma [K04354]
* Ppp2r2d (107152929): serine/threonine-protein phosphatase 2A 55 kDa regulatory subunit B delta isoform [K04354]
* 107153732: serine/threonine-protein phosphatase 2A regulatory subunit B [K04354]
* Ppp2r2a (107153907): serine/threonine-protein phosphatase 2A 55 kDa regulatory subunit B alpha isoform isoform X1 [K04354]
* Egf (107141390): LOW QUALITY PROTEIN: pro-epidermal growth factor [K04357]
* Egfr (107146095): epidermal growth factor receptor isoform X1 [K04361; EC 2.7.10.1]
* Grb2 (107157785): growth factor receptor-bound protein 2 [K04364]
* Braf (107149118): serine/threonine-protein kinase B-raf isoform X7 [K04365; EC 2.7.11.1]
* Raf1 (107150090): RAF proto-oncogene serine/threonine-protein kinase isoform X2 [K04366; EC 2.7.11.1]
* Map2k1 (107138000): dual specificity mitogen-activated protein kinase kinase 1 isoform X1 [K04368; EC 2.7.12.2]
* Map2k2 (107157283): dual specificity mitogen-activated protein kinase kinase 2 [K04369; EC 2.7.12.2]
* Mapk3 (107146562): mitogen-activated protein kinase 3 [K04371; EC 2.7.11.24]
* Mapk1 (107154676): mitogen-activated protein kinase 1 [K04371; EC 2.7.11.24]
* Myc (107142789): myc proto-oncogene protein [K04377]
* 107137806: serine/threonine-protein phosphatase 2A catalytic subunit beta isoform-like [K04382; EC 3.1.3.16]
* Ppp2ca (107148131): serine/threonine-protein phosphatase 2A catalytic subunit alpha isoform [K04382; EC 3.1.3.16]
* Ppp2cb (107155364): serine/threonine-protein phosphatase 2A catalytic subunit beta isoform [K04382; EC 3.1.3.16]
* Faslg (107147374): tumor necrosis factor ligand superfamily member 6 [K04389]
* Fas (107153328): tumor necrosis factor receptor superfamily member 6 [K04390]
* Casp8 (107138607): caspase-8 isoform X1 [K04398; EC 3.4.22.61]
* Casp9 (107142215): caspase-9 [K04399; EC 3.4.22.62]
* Tp53 (107158007): cellular tumor antigen p53 [K04451]
* Akt3 (107140468): RAC-gamma serine/threonine-protein kinase isoform X2 [K04456; EC 2.7.11.1]
* Akt1 (107151082): RAC-alpha serine/threonine-protein kinase isoform X1 [K04456; EC 2.7.11.1]
* Akt2 (107151462): RAC-beta serine/threonine-protein kinase isoform X1 [K04456; EC 2.7.11.1]
* Chuk (107149793): inhibitor of nuclear factor kappa-B kinase subunit alpha isoform X1 [K04467; EC 2.7.11.10]
* Ccnd1 (107156886): G1/S-specific cyclin-D1 [K04503]
* Ifng (107140076): interferon gamma [K04687]
* Stat3 (107150570): signal transducer and activator of transcription 3 isoform X1 [K04692]
* Irf9 (107147728): interferon regulatory factor 9 [K04693]
* Socs3 (107157733): suppressor of cytokine signaling 3 [K04696]
* Pias1 (107137986): E3 SUMO-protein ligase PIAS1 [K04706; EC 2.3.2.-]
* Cflar (107138602): CASP8 and FADD-like apoptosis regulator [K04724]
* Bid (107155037): BH3-interacting domain death agonist isoform X1 [K04726]
* Nfkbia (107143750): NF-kappa-B inhibitor alpha [K04734]
* Rela (107156942): transcription factor p65 [K04735]
* Ifnar1 (107136440): interferon alpha/beta receptor 1 isoform X1 [K05130]
* Ifnar2 (107136438): interferon alpha/beta receptor 2 isoform X1 [K05131]
* Tlr3 (107142654): toll-like receptor 3 [K05401]
* Tbk1 (107140093): serine/threonine-protein kinase TBK1 [K05410; EC 2.7.11.10]
* Irf3 (107151239): interferon regulatory factor 3 isoform X1 [K05411]
* 107134700: interferon alpha-5-like [K05414]
* 107135123: interferon alpha-13-like [K05414]
* 107147930: interferon alpha-5-like [K05414]
* 107156481: interferon alpha-5-like [K05414]
* 107156482: interferon alpha-5-like [K05414]
* 107156485: interferon alpha-5-like [K05414]
* 107156486: interferon alpha-5-like [K05414]
* 107156487: interferon alpha-5-like [K05414]
* 107156488: interferon alpha-5-like [K05414]
* 107156465: interferon beta-like [K05415]
* Ifnb1 (107156489): interferon beta [K05415]
* 107133923: putative claudin-24 [K06087]
* Cldn17 (107136242): claudin-17 [K06087]
* Cldn8 (107136243): claudin-8 [K06087]
* Cldn14 (107136467): claudin-14 [K06087]
* Cldn10 (107140943): claudin-10 isoform X1 [K06087]
* Cldn19 (107141635): claudin-19 [K06087]
* Cldn23 (107142603): claudin-23 [K06087]
* 107142690: claudin-22-like [K06087]
* Cldn24 (107142691): putative claudin-24 [K06087]
* Cldn18 (107143564): claudin-18 isoform X1 [K06087]
* Cldn25 (107145989): putative claudin-25 [K06087]
* Cldn4 (107147033): claudin-4 [K06087]
* Cldn3 (107147034): claudin-3 [K06087]
* Cldn15 (107147070): claudin-15 isoform X1 [K06087]
* Cldn6 (107147126): claudin-6 [K06087]
* Cldn9 (107147127): claudin-9 [K06087]
* Cldn11 (107149562): claudin-11 [K06087]
* Cldn2 (107152412): claudin-2 [K06087]
* Cldn20 (107153146): claudin-20 [K06087]
* Cldn16 (107154378): claudin-16 [K06087]
* Cldn1 (107154379): claudin-1 [K06087]
* Cldn5 (107154572): claudin-5 [K06087]
* Cldn12 (107156315): claudin-12 [K06087]
* Cldn7 (107158085): claudin-7 [K06087]
* Cldn34 (107158737): claudin-34 [K06087]
* Ocln (107139425): occludin [K06088]
* 107159518: occludin [K06088]
* Cd81 (107157060): CD81 antigen [K06508]
* Rb1 (107141039): retinoblastoma-associated protein isoform X2 [K06618]
* E2f3 (107149286): transcription factor E2F3 [K06620]
* Cdkn1a (107143854): cyclin-dependent kinase inhibitor 1 [K06625]
* Ywhae (107155135): 14-3-3 protein epsilon [K06630]
* Psme3 (107150549): proteasome activator subunit 3 (PA28 gamma) [K06698]
* 125618701: proteasome activator subunit 3 (PA28 gamma) [K06698]
* Ikbkb (107159633): inhibitor of nuclear factor kappa-B kinase subunit beta isoform X1 [K07209; EC 2.7.11.10]
* Ikbkg (107160284): NF-kappa-B essential modulator isoform X3 [K07210]
* Ikbke (107140610): inhibitor of nuclear factor kappa-B kinase subunit epsilon [K07211; EC 2.7.11.10]
* Ppara (107155798): peroxisome proliferator-activated receptor alpha isoform X1 [K07294]
* Kras (107152729): GTPase KRas isoform X1 [K07827]
* Nras (107156178): GTPase NRas [K07828]
* Rxra (107159163): retinoic acid receptor RXR-alpha isoform X1 [K08524]
* Nr1h3 (107135811): oxysterols receptor LXR-alpha isoform X1 [K08536]
* 107135575: cytochrome c [K08738]
* 107136200: cytochrome c [K08738]
* 107146118: cytochrome c [K08738]
* 107149067: cytochrome c [K08738]
* 107151095: cytochrome c [K08738]
* 107161017: cytochrome c [K08738]
* 125618140: cytochrome c [K08738]
* Araf (107144326): serine/threonine-protein kinase A-Raf isoform X1 [K08845; EC 2.7.11.1]
* E2f2 (107141554): transcription factor E2F2 isoform X1 [K09389]
* Irf7 (107157099): interferon regulatory factor 7 [K09447]
* Jak1 (107141689): tyrosine-protein kinase JAK1 isoform X1 [K11217; EC 2.7.10.2]
* Tyk2 (107145176): non-receptor tyrosine-protein kinase TYK2 isoform X1 [K11219; EC 2.7.10.2]
* Stat1 (107138551): signal transducer and activator of transcription 1-alpha/beta isoform X1 [K11220]
* Stat2 (107140168): signal transducer and activator of transcription 2 isoform X1 [K11221]
* Ldlr (107145197): low-density lipoprotein receptor isoform X2 [K12473]
* Rigi (107147861): antiviral innate immune response receptor RIG-I isoform X1 [K12646; EC 5.6.2.6]
* Mavs (107139692): mitochondrial antiviral-signaling protein [K12648]
* Cxcl10 (107153714): C-X-C motif chemokine 10 [K12671]
* Scarb1 (107156374): scavenger receptor class B member 1 [K13885]
* Bak1 (107143808): bcl-2 homologous antagonist/killer [K14021]
* 107158653: 2'-5'-oligoadenylate synthase 3 [K14216; EC 2.7.7.84]
* 107158707: LOW QUALITY PROTEIN: 2'-5'-oligoadenylate synthase 1-like [K14216; EC 2.7.7.84]
* Ifit1b (107154465): interferon-induced protein with tetratricopeptide repeats 1 [K14217]
* 107154466: interferon-induced protein with tetratricopeptide repeats 1 [K14217]
* Mx1 (107136493): interferon-induced GTP-binding protein Mx [K14754]
* Rsad2 (107137526): radical S-adenosyl methionine domain-containing protein 2 [K15045]
* Eif2ak2 (107137355): interferon-induced, double-stranded RNA-activated protein kinase isoform X1 [K16195; EC 2.7.11.1]
* Ywhab (107136476): 14-3-3 protein beta/theta/zeta [K16197]
* Ywhaq (107137508): 14-3-3 protein beta/theta/zeta [K16197]
* 107139604: 14-3-3 protein beta/theta/zeta [K16197]
* Ywhaz (107142838): 14-3-3 protein beta/theta/zeta [K16197]
* 107150205: 14-3-3 protein beta/theta/zeta [K16197]
* Ywhag (107147053): 14-3-3 protein gamma/eta [K16198]
* Ywhah (107158493): 14-3-3 protein gamma/eta [K16198]
* E2f1 (107140105): transcription factor E2F1 [K17454]
